A KEGG organism pathway
Organism: Rhodococcus pseudokoreensis (Prokaryotes > Bacteria > Actinomycetota > Rhodococcus)
Derived from the reference map by orthology, which does not show that the pathway is active here.

Reaction sequence 1:
(1) Phosphatidate => CDP-diacylglycerol. CTP + Phosphatidate <=> Diphosphate + CDP-diacylglycerol (R01799, EC 2.7.7.41). Catalysed by phosphatidate cytidylyltransferase: JWS13_08370.
(2) CDP-diacylglycerol => Phosphatidylserine. CDP-diacylglycerol + L-Serine <=> CMP + Phosphatidylserine (R01800, EC 2.7.8.8). Catalysed by CDP-diacylglycerol---serine O-phosphatidyltransferase: pssA (JWS13_34585).
(3) Phosphatidylserine => Phosphatidylethanolamine. Phosphatidylserine <=> Phosphatidylethanolamine + CO2 (R02055, EC 4.1.1.65). Catalysed by phosphatidylserine decarboxylase: JWS13_34590.

Further reactions:
  1,2-Diacyl-sn-glycerol => Phosphatidate. ATP + 1,2-Diacyl-sn-glycerol <=> ADP + Phosphatidate (R02240, EC 2.7.1.107). Catalysed by diacylglycerol kinase (ATP): JWS13_16580.
  Phosphatidylcholine => Choline phosphate + 1,2-Diacyl-sn-glycerol. Phosphatidylcholine + H2O <=> 1,2-Diacyl-sn-glycerol + Choline phosphate (R01312, EC 3.1.4.3). Catalysed by phospholipase C: JWS13_32885.
  sn-Glycero-3-phosphocholine => sn-Glycerol 3-phosphate + Choline. sn-Glycero-3-phosphocholine + H2O <=> Choline + sn-Glycerol 3-phosphate (R01030, EC 3.1.4.46). Catalysed by glycerophosphoryl diester phosphodiesterase: JWS13_22920.
  sn-Glycerol 3-phosphate <=> Glycerone phosphate. sn-Glycerol 3-phosphate + NAD+ <=> Glycerone phosphate + NADH + H+ (R00842, EC 1.1.1.94). Catalysed by glycerol-3-phosphate dehydrogenase (NAD(P)+): JWS13_08655, JWS13_33345.
  1-Acyl-sn-glycerol 3-phosphate => Phosphatidate. Phosphatidate + CoA <=> 1-Acyl-sn-glycerol 3-phosphate + Acyl-CoA (R02241, EC 2.3.1.51). Catalysed by 1-acyl-sn-glycerol-3-phosphate acyltransferase: JWS13_22145, JWS13_40635.
  sn-Glycerol 3-phosphate <=> Glycerone phosphate. sn-Glycerol 3-phosphate + NADP+ <=> Glycerone phosphate + NADPH + H+ (R00844, EC 1.1.1.94). Catalysed by glycerol-3-phosphate dehydrogenase (NAD(P)+): JWS13_08655, JWS13_33345.
  sn-Glycerol 3-phosphate <=> Glycerone phosphate. sn-Glycerol 3-phosphate + FAD <=> Glycerone phosphate + FADH2 (R00848, EC 1.1.5.3). Catalysed by glycerol-3-phosphate dehydrogenase: JWS13_07710, glpD (JWS13_09825).
  sn-Glycerol 3-phosphate => 1-Acyl-sn-glycerol 3-phosphate. sn-Glycerol 3-phosphate + Acyl-CoA <=> 1-Acyl-sn-glycerol 3-phosphate + CoA (R00851, EC 2.3.1.15). Catalysed by glycerol-3-phosphate O-acyltransferase: JWS13_13370.
  Phosphatidylethanolamine => Ethanolamine phosphate + 1,2-Diacyl-sn-glycerol. Phosphatidylethanolamine + H2O <=> 1,2-Diacyl-sn-glycerol + Ethanolamine phosphate (R02052, EC 3.1.4.3). Catalysed by phospholipase C: JWS13_32885.
  Ethanolamine <=> Acetaldehyde. Ethanolamine <=> Acetaldehyde + Ammonia (R00749, EC 4.3.1.7). Catalysed by ethanolamine ammonia-lyase large subunit: JWS13_10790; ethanolamine ammonia-lyase small subunit: eutC (JWS13_10785).
  sn-Glycero-3-phosphoethanolamine => Ethanolamine + sn-Glycerol 3-phosphate. sn-Glycero-3-phosphoethanolamine + H2O <=> Ethanolamine + sn-Glycerol 3-phosphate (R01470, EC 3.1.4.46). Catalysed by glycerophosphoryl diester phosphodiesterase: JWS13_22920.
  CDP-diacylglycerol => Phosphatidylglycerophosphate. CDP-diacylglycerol + sn-Glycerol 3-phosphate <=> CMP + Phosphatidylglycerophosphate (R01801, EC 2.7.8.5). Catalysed by CDP-diacylglycerol---glycerol-3-phosphate 3-phosphatidyltransferase: pgsA (JWS13_07750).
  Phosphatidylglycerol => 1,2-Diacyl-sn-glycerol + 1,2-Diacyl-sn-glycerol. Phosphatidylglycerol + H2O <=> 1,2-Diacyl-sn-glycerol + sn-Glycerol 3-phosphate (R02027, EC 3.1.4.3). Catalysed by phospholipase C: JWS13_32885.
  CDP-diacylglycerol + Phosphatidylglycerol => Cardiolipin. Phosphatidylglycerol + CDP-diacylglycerol <=> Cardiolipin + CMP (R02030, EC 2.7.8.41). Catalysed by cardiolipin synthase (CMP-forming): JWS13_41670.

Name of this pathway: Glycerophospholipid metabolism - Rhodococcus pseudokoreensis
KEGG pathway rpsk00564
Class: Metabolism > Lipid metabolism

Modules complete in this genome:
  Phosphatidylethanolamine (PE) biosynthesis, PA => PS => PE (M00093)
